Organism: Pontibacter oryzae. Proteins placed by automatic annotation (unreviewed entries).

Sub-pathway: UDP-alpha-D-glucuronate from UDP-alpha-D-glucose
Step 1 of 1: UDP-glucose 6-dehydrogenase (EC 1.1.1.22). Genes: D1627_03785 (A0A399SIE0)
  UDP-alpha-D-glucose + 2 NAD(+) + H2O = UDP-alpha-D-glucuronate + 2 NADH + 3 H(+) [RHEA:23596]

Pathway: UDP-alpha-D-glucuronate biosynthesis (nucleotide-sugar biosynthesis) in Pontibacter oryzae.
